EMBL GEMs Rickettsia amblyommatis Ac37: Transport, Inner Membrane
Organism: Rickettsia amblyommatis Ac37
68 reactions and 9 genes.
The model file names no subsystems; reactions are grouped by the subsystem or pathway that their identifiers have in BiGG, VMH, KEGG or MetaCyc, so a group may be only a fragment of its pathway.

reaction | equation | compartment | EC | gene rule | PMID
1,2 diacylglycerol transport via flipping (periplasm to cytoplasm, n-C12:0) | 1,2-Diacyl-sn-glycerol (didodecanoyl, n-C12:0) [periplasm] => 1,2-Diacyl-sn-glycerol (didodecanoyl, n-C12:0) [cytosol] | several | - | - | -
1,2 diacylglycerol transport via flipping (periplasm to cytoplasm, n-C14:1) | 1,2-Diacyl-sn-glycerol (ditetradec-7-enoyl, n-C14:1) [periplasm] => 1,2-Diacyl-sn-glycerol (ditetradec-7-enoyl, n-C14:1) [cytosol] | several | - | - | -
1,2 diacylglycerol transport via flipping (periplasm to cytoplasm, n-C16:1) | 1,2-Diacyl-sn-glycerol (dihexadec-9-enoyl, n-C16:1) [periplasm] => 1,2-Diacyl-sn-glycerol (dihexadec-9-enoyl, n-C16:1) [cytosol] | several | - | - | -
1,2 diacylglycerol transport via flipping (periplasm to cytoplasm, n-C18:1) | 1,2-Diacyl-sn-glycerol (dioctadec-11-enoyl, n-C18:1) [periplasm] => 1,2-Diacyl-sn-glycerol (dioctadec-11-enoyl, n-C18:1) [cytosol] | several | - | - | -
2-Acyl-sn-glycero-3-phosphoethanolamine (n-C12:0) transporter via facilitated diffusion (periplasm) | 2-Acyl-sn-glycero-3-phosphoethanolamine (n-C12:0) [periplasm] => 2-Acyl-sn-glycero-3-phosphoethanolamine (n-C12:0) [cytosol] | several | - | - | -
2-Acyl-sn-glycero-3-phosphoethanolamine (n-C14:0) transporter via facilitated diffusion (periplasm) | 2-Acyl-sn-glycero-3-phosphoethanolamine (n-C14:0) [periplasm] => 2-Acyl-sn-glycero-3-phosphoethanolamine (n-C14:0) [cytosol] | several | - | - | -
2-Acyl-sn-glycero-3-phosphoethanolamine (n-C14:1) transporter via facilitated diffusion (periplasm) | 2-Acyl-sn-glycero-3-phosphoethanolamine (n-C14:1) [periplasm] => 2-Acyl-sn-glycero-3-phosphoethanolamine (n-C14:1) [cytosol] | several | - | - | -
2-Acyl-sn-glycero-3-phosphoethanolamine (n-C16:1) transporter via facilitated diffusion (periplasm) | 2-Acyl-sn-glycero-3-phosphoethanolamine (n-C16:1) [periplasm] => 2-Acyl-sn-glycero-3-phosphoethanolamine (n-C16:1) [cytosol] | several | - | - | -
2-Acyl-sn-glycero-3-phosphoethanolamine (n-C18:1) transporter via facilitated diffusion (periplasm) | 2-Acyl-sn-glycero-3-phosphoethanolamine (n-C18:1) [periplasm] => 2-Acyl-sn-glycero-3-phosphoethanolamine (n-C18:1) [cytosol] | several | - | - | -
2-Acyl-sn-glycero-3-phosphoglycerol (n-C12:0) transporter via facilitated diffusion (periplasm) | 2-Acyl-sn-glycero-3-phosphoglycerol (n-C12:0) [periplasm] => 2-Acyl-sn-glycero-3-phosphoglycerol (n-C12:0) [cytosol] | several | - | - | -
2-Acyl-sn-glycero-3-phosphoglycerol (n-C14:0) transporter via facilitated diffusion (periplasm) | 2-Acyl-sn-glycero-3-phosphoglycerol (n-C14:0) [periplasm] => 2-Acyl-sn-glycero-3-phosphoglycerol (n-C14:0) [cytosol] | several | - | - | -
2-Acyl-sn-glycero-3-phosphoglycerol (n-C14:1) transporter via facilitated diffusion (periplasm) | 2-Acyl-sn-glycero-3-phosphoglycerol (n-C14:1) [periplasm] => 2-Acyl-sn-glycero-3-phosphoglycerol (n-C14:1) [cytosol] | several | - | - | -
2-Acyl-sn-glycero-3-phosphoglycerol (n-C16:0) transporter via facilitated diffusion (periplasm) | 2-Acyl-sn-glycero-3-phosphoglycerol (n-C16:0) [periplasm] => 2-Acyl-sn-glycero-3-phosphoglycerol (n-C16:0) [cytosol] | several | - | - | -
2-Acyl-sn-glycero-3-phosphoglycerol (n-C16:1) transporter via facilitated diffusion (periplasm) | 2-Acyl-sn-glycero-3-phosphoglycerol (n-C16:1) [periplasm] => 2-Acyl-sn-glycero-3-phosphoglycerol (n-C16:1) [cytosol] | several | - | - | -
2-Acyl-sn-glycero-3-phosphoglycerol (n-C18:0) transporter via facilitated diffusion (periplasm) | 2-Acyl-sn-glycero-3-phosphoglycerol (n-C18:0) [periplasm] => 2-Acyl-sn-glycero-3-phosphoglycerol (n-C18:0) [cytosol] | several | - | - | -
2-Acyl-sn-glycero-3-phosphoglycerol (n-C18:1) transporter via facilitated diffusion (periplasm) | 2-Acyl-sn-glycero-3-phosphoglycerol (n-C18:1) [periplasm] => 2-Acyl-sn-glycero-3-phosphoglycerol (n-C18:1) [cytosol] | several | - | - | -
3OXOADPt LPAREN pp RPAREN | H+ [periplasm] + 3-Oxoadipate [periplasm] <=> H+ [cytosol] + 3-Oxoadipate [cytosol] | several | - | WP_097920926.1 | -
Acetate reversible transport via proton symport (periplasm) | Acetate [periplasm] + H+ [periplasm] <=> Acetate [cytosol] + H+ [cytosol] | several | - | WP_014391889.1 | -
Adenine transport via proton symport (reversible) (periplasm) | Adenine [periplasm] + H+ [periplasm] <=> Adenine [cytosol] + H+ [cytosol] | several | - | - | -
2-oxoglutarate reversible transport via symport (periplasm) | 2-Oxoglutarate [periplasm] + H+ [periplasm] <=> 2-Oxoglutarate [cytosol] + H+ [cytosol] | several | - | WP_053350861.1 | -
Arginine/agmatine antiport (periplasm) | Agmatine [cytosol] + L-Arginine [periplasm] <=> L-Arginine [cytosol] + Agmatine [periplasm] | several | - | WP_053351042.1 | -
Aspartate transport via proton symport (2 H) (periplasm) | L-Aspartate [periplasm] + 2 H+ [periplasm] => L-Aspartate [cytosol] + 2 H+ [cytosol] | several | - | WP_014391889.1 | -
Benzoate transport in via proton symport (periplasm) | H+ [periplasm] + Benzoate [periplasm] => H+ [cytosol] + Benzoate [cytosol] | several | - | WP_014391889.1 | -
L-carnitine outward transport (H+ antiport) | L-Carnitine [periplasm] + H+ [periplasm] <=> L-Carnitine [cytosol] + H+ [cytosol] | several | - | WP_014391815.1 or WP_053350861.1 | -
Crotonobetaine transport via ABC system (periplasm) | ATP [cytosol] + H2O [cytosol] + Crotonobetaine [periplasm] => ADP [cytosol] + Crotonobetaine [cytosol] + H+ [cytosol] + Phosphate [cytosol] | several | - | - | -
Cronobetaine outward transport (H+ antiport) | Crotonobetaine [periplasm] + H+ [periplasm] <=> Crotonobetaine [cytosol] + H+ [cytosol] | several | - | WP_014391815.1 or WP_053350861.1 | -
D-alanine transport in via proton symport (periplasm) | D-Alanine [periplasm] + H+ [periplasm] => D-Alanine [cytosol] + H+ [cytosol] | several | - | - | -
Enterochelin transport2 via ABC system periplasm | ATP [cytosol] + Enterochelin [cytosol] + H2O [cytosol] => ADP [cytosol] + H+ [cytosol] + Phosphate [cytosol] + Enterochelin [periplasm] | several | - | WP_053350957.1 | -
Fumarate transport via proton symport (2 H) (periplasm) | Fumarate [periplasm] + 2 H+ [periplasm] => Fumarate [cytosol] + 2 H+ [cytosol] | several | - | WP_014391889.1 | -
Glycine betaine transport via proton symport (periplasm) | Glycine betaine [periplasm] + H+ [periplasm] => Glycine betaine [cytosol] + H+ [cytosol] | several | - | WP_053350861.1 | -
Glycerol-3-phosphate : phosphate antiporter (periplasm) | Phosphate [cytosol] + Glycerol 3-phosphate [periplasm] => Glycerol 3-phosphate [cytosol] + Phosphate [periplasm] | several | - | WP_014391767.1 | -
Glycerol transport via channel (periplasm) | Glycerol [cytosol] <=> Glycerol [periplasm] | several | - | none (spontaneous) | -
H2O transport via diffusion (periplasm) | H2O [periplasm] <=> H2O [cytosol] | several | - | none (spontaneous) | -
Hydrogen transport diffusion (periplasm) | H2 [periplasm] <=> H2 [cytosol] | several | - | none (spontaneous) | -
KDO(2)-lipid IV A transport via ABC system (periplasm) | ATP [cytosol] + H2O [cytosol] + KDO(2)-lipid IV(A) [cytosol] => ADP [cytosol] + H+ [cytosol] + Phosphate [cytosol] + KDO(2)-lipid IV(A) [periplasm] | several | - | WP_053350979.1 or WP_097920919.1 | -
Malate transport via proton symport (2 H) (periplasm) | 2 H+ [periplasm] + L-Malate [periplasm] => 2 H+ [cytosol] + L-Malate [cytosol] | several | - | WP_014391889.1 | -
Phosphatidate transport via ABC system (n-C12:0, periplasm) | ATP [cytosol] + H2O [cytosol] + 1,2-didodecanoyl-sn-glycerol 3-phosphate [cytosol] => ADP [cytosol] + H+ [cytosol] + Phosphate [cytosol] + 1,2-didodecanoyl-sn-glycerol 3-phosphate [periplasm] | several | - | WP_053350979.1 or WP_097920919.1 | -
Phosphatidate transport via ABC system (n-C14:1, periplasm) | ATP [cytosol] + H2O [cytosol] + 1,2-ditetradec-7-enoyl-sn-glycerol 3-phosphate [cytosol] => ADP [cytosol] + H+ [cytosol] + Phosphate [cytosol] + 1,2-ditetradec-7-enoyl-sn-glycerol 3-phosphate [periplasm] | several | - | WP_053350979.1 or WP_097920919.1 | -
Phosphatidate transport via ABC system (n-C16:1, periplasm) | ATP [cytosol] + H2O [cytosol] + 1,2-dihexadec-9-enoyl-sn-glycerol 3-phosphate [cytosol] => ADP [cytosol] + H+ [cytosol] + Phosphate [cytosol] + 1,2-dihexadec-9-enoyl-sn-glycerol 3-phosphate [periplasm] | several | - | WP_053350979.1 or WP_097920919.1 | -
Phosphatidate transport via ABC system (n-C18:1, periplasm) | ATP [cytosol] + H2O [cytosol] + 1,2-dioctadec-11-enoyl-sn-glycerol 3-phosphate [cytosol] => ADP [cytosol] + H+ [cytosol] + Phosphate [cytosol] + 1,2-dioctadec-11-enoyl-sn-glycerol 3-phosphate [periplasm] | several | - | WP_053350979.1 or WP_097920919.1 | -
Phosphatidylethanolamine transport via ABC system (n-C12:0, periplasm) | ATP [cytosol] + H2O [cytosol] + Phosphatidylethanolamine (didodecanoyl, n-C12:0) [cytosol] => ADP [cytosol] + H+ [cytosol] + Phosphate [cytosol] + Phosphatidylethanolamine (didodecanoyl, n-C12:0) [periplasm] | several | - | WP_053350979.1 or WP_097920919.1 | -
Phosphatidylethanolamine transport via ABC system (n-C14:0, periplasm) | ATP [cytosol] + H2O [cytosol] + Phosphatidylethanolamine (ditetradecanoyl, n-C14:0) [cytosol] => ADP [cytosol] + H+ [cytosol] + Phosphate [cytosol] + Phosphatidylethanolamine (ditetradecanoyl, n-C14:0) [periplasm] | several | - | WP_053350979.1 or WP_097920919.1 | -
Phosphatidylethanolamine transport via ABC system (n-C14:1, periplasm) | ATP [cytosol] + H2O [cytosol] + Phosphatidylethanolamine (ditetradec-7-enoyl, n-C14:1) [cytosol] => ADP [cytosol] + H+ [cytosol] + Phosphate [cytosol] + Phosphatidylethanolamine (ditetradec-7-enoyl, n-C14:1) [periplasm] | several | - | WP_053350979.1 or WP_097920919.1 | -
Phosphatidylethanolamine transport via ABC system (n-C16:0, periplasm) | ATP [cytosol] + H2O [cytosol] + Phosphatidylethanolamine (dihexadecanoyl, n-C16:0) [cytosol] => ADP [cytosol] + H+ [cytosol] + Phosphate [cytosol] + Phosphatidylethanolamine (dihexadecanoyl, n-C16:0) [periplasm] | several | - | WP_053350979.1 or WP_097920919.1 | -
Phosphatidylethanolamine transport via ABC system (n-C16:1, periplasm) | ATP [cytosol] + H2O [cytosol] + Phosphatidylethanolamine (dihexadec-9enoyl, n-C16:1) [cytosol] => ADP [cytosol] + H+ [cytosol] + Phosphate [cytosol] + Phosphatidylethanolamine (dihexadec-9enoyl, n-C16:1) [periplasm] | several | - | WP_053350979.1 or WP_097920919.1 | -
Phosphatidylethanolamine transport via ABC system (n-C18:0, periplasm) | ATP [cytosol] + H2O [cytosol] + Phosphatidylethanolamine (dioctadecanoyl, n-C18:0) [cytosol] => ADP [cytosol] + H+ [cytosol] + Phosphate [cytosol] + Phosphatidylethanolamine (dioctadecanoyl, n-C18:0) [periplasm] | several | - | WP_053350979.1 or WP_097920919.1 | -
Phosphatidylethanolamine transport via ABC system (n-C18:1, periplasm) | ATP [cytosol] + H2O [cytosol] + Phosphatidylethanolamine (dioctadec-11-enoyl, n-C18:1) [cytosol] => ADP [cytosol] + H+ [cytosol] + Phosphate [cytosol] + Phosphatidylethanolamine (dioctadec-11-enoyl, n-C18:1) [periplasm] | several | - | WP_053350979.1 or WP_097920919.1 | -
Phosphatidylglycerol transport via ABC system (n-C12:0, periplasm) | ATP [cytosol] + H2O [cytosol] + Phosphatidylglycerol (didodecanoyl, n-C12:0) [cytosol] => ADP [cytosol] + H+ [cytosol] + Phosphate [cytosol] + Phosphatidylglycerol (didodecanoyl, n-C12:0) [periplasm] | several | - | WP_053350979.1 or WP_097920919.1 | -
Phosphatidylglycerol transport via ABC system (n-C14:0, periplasm) | ATP [cytosol] + H2O [cytosol] + Phosphatidylglycerol (ditetradecanoyl, n-C14:0) [cytosol] => ADP [cytosol] + H+ [cytosol] + Phosphate [cytosol] + Phosphatidylglycerol (ditetradecanoyl, n-C14:0) [periplasm] | several | - | WP_053350979.1 or WP_097920919.1 | -
Phosphatidylglycerol transport via ABC system (n-C14:1, periplasm) | ATP [cytosol] + H2O [cytosol] + Phosphatidylglycerol (ditetradec-7-enoyl, n-C14:1) [cytosol] => ADP [cytosol] + H+ [cytosol] + Phosphate [cytosol] + Phosphatidylglycerol (ditetradec-7-enoyl, n-C14:1) [periplasm] | several | - | WP_053350979.1 or WP_097920919.1 | -
Phosphatidylglycerol transport via ABC system (n-C16:0, periplasm) | ATP [cytosol] + H2O [cytosol] + Phosphatidylglycerol (dihexadecanoyl, n-C16:0) [cytosol] => ADP [cytosol] + H+ [cytosol] + Phosphate [cytosol] + Phosphatidylglycerol (dihexadecanoyl, n-C16:0) [periplasm] | several | - | WP_053350979.1 or WP_097920919.1 | -
Phosphatidylglycerol transport via ABC system (n-C16:1, periplasm) | ATP [cytosol] + H2O [cytosol] + Phosphatidylglycerol (dihexadec-9-enoyl, n-C16:1) [cytosol] => ADP [cytosol] + H+ [cytosol] + Phosphate [cytosol] + Phosphatidylglycerol (dihexadec-9-enoyl, n-C16:1) [periplasm] | several | - | WP_053350979.1 or WP_097920919.1 | -
Phosphatidylglycerol transport via ABC system (n-C18:0, periplasm) | ATP [cytosol] + H2O [cytosol] + Phosphatidylglycerol (dioctadecanoyl, n-C18:0) [cytosol] => ADP [cytosol] + H+ [cytosol] + Phosphate [cytosol] + Phosphatidylglycerol (dioctadecanoyl, n-C18:0) [periplasm] | several | - | WP_053350979.1 or WP_097920919.1 | -
Phosphatidylglycerol transport via ABC system (n-C18:1, periplasm) | ATP [cytosol] + H2O [cytosol] + Phosphatidylglycerol (dioctadec-11-enoyl, n-C18:1) [cytosol] => ADP [cytosol] + H+ [cytosol] + Phosphate [cytosol] + Phosphatidylglycerol (dioctadec-11-enoyl, n-C18:1) [periplasm] | several | - | WP_053350979.1 or WP_097920919.1 | -
Phosphatidylglycerophosphate transport via ABC system (n-C12:0, periplasm) | ATP [cytosol] + H2O [cytosol] + Phosphatidylglycerophosphate (didodecanoyl, n-C12:0) [cytosol] => ADP [cytosol] + H+ [cytosol] + Phosphate [cytosol] + Phosphatidylglycerophosphate (didodecanoyl, n-C12:0) [periplasm] | several | - | WP_053350979.1 or WP_097920919.1 | -
Phosphatidylglycerophosphate transport via ABC system (n-C14:1, periplasm) | ATP [cytosol] + H2O [cytosol] + Phosphatidylglycerophosphate (ditetradec-7-enoyl, n-C14:1) [cytosol] => ADP [cytosol] + H+ [cytosol] + Phosphate [cytosol] + Phosphatidylglycerophosphate (ditetradec-7-enoyl, n-C14:1) [periplasm] | several | - | WP_053350979.1 or WP_097920919.1 | -
Phosphatidylglycerophosphate transport via ABC system (n-C16:0, periplasm) | ATP [cytosol] + H2O [cytosol] + Phosphatidylglycerophosphate (dihexadecanoyl, n-C16:0) [cytosol] => ADP [cytosol] + H+ [cytosol] + Phosphate [cytosol] + Phosphatidylglycerophosphate (dihexadecanoyl, n-C16:0) [periplasm] | several | - | WP_053350979.1 or WP_097920919.1 | -
Phosphatidylglycerophosphate transport via ABC system (n-C16:1, periplasm) | ATP [cytosol] + H2O [cytosol] + Phosphatidylglycerophosphate (dihexadec-9-enoyl, n-C16:1) [cytosol] => ADP [cytosol] + H+ [cytosol] + Phosphate [cytosol] + Phosphatidylglycerophosphate (dihexadec-9-enoyl, n-C16:1) [periplasm] | several | - | WP_053350979.1 or WP_097920919.1 | -
Phosphatidylglycerophosphate transport via ABC system (n-C18:0, periplasm) | ATP [cytosol] + H2O [cytosol] + Phosphatidylglycerophosphate (dioctadecanoyl, n-C18:0) [cytosol] => ADP [cytosol] + H+ [cytosol] + Phosphate [cytosol] + Phosphatidylglycerophosphate (dioctadecanoyl, n-C18:0) [periplasm] | several | - | WP_053350979.1 or WP_097920919.1 | -
Phosphatidylglycerophosphate transport via ABC system (n-C18:1, periplasm) | ATP [cytosol] + H2O [cytosol] + Phosphatidylglycerophosphate (dioctadec-11-enoyl, n-C18:1) [cytosol] => ADP [cytosol] + H+ [cytosol] + Phosphate [cytosol] + Phosphatidylglycerophosphate (dioctadec-11-enoyl, n-C18:1) [periplasm] | several | - | WP_053350979.1 or WP_097920919.1 | -
L-proline reversible transport via proton symport (periplasm) | H+ [periplasm] + L-Proline [periplasm] <=> H+ [cytosol] + L-Proline [cytosol] | several | - | WP_014391815.1 or WP_053350861.1 | -
Na+/Proline-L symporter (periplasm) | Sodium [periplasm] + L-Proline [periplasm] => Sodium [cytosol] + L-Proline [cytosol] | several | - | - | -
Pyridoxamine import | Pyridoxamine [periplasm] => Pyridoxamine [cytosol] | several | - | - | -
Salmochelin S4 transport via ABC system periplasm | ATP [cytosol] + H2O [cytosol] + Salmochelin-S4 [cytosol] => ADP [cytosol] + H+ [cytosol] + Phosphate [cytosol] + Salmochelin-S4 [periplasm] | several | - | WP_053350957.1 | -
Succinate transport via proton symport (2 H) (periplasm) | 2 H+ [periplasm] + Succinate [periplasm] => 2 H+ [cytosol] + Succinate [cytosol] | several | - | WP_014391889.1 | -
UHBZ1t LPAREN pp RPAREN | H+ [periplasm] + 4-Hydroxybenzoate [periplasm] <=> 4-Hydroxybenzoate [cytosol] + H+ [cytosol] | several | - | - | -
D-carnitine outward transport (H+ antiport) | D-Carnitine [periplasm] + H+ [periplasm] <=> D-Carnitine [cytosol] + H+ [cytosol] | several | - | WP_014391815.1 or WP_053350861.1 | -
L-carnitine/D-carnitine antiporter (periplasm) | D-Carnitine [cytosol] + L-Carnitine [periplasm] => L-Carnitine [cytosol] + D-Carnitine [periplasm] | several | - | - | -